3-deoxy-D-manno-octulosonate biosynthesis in Adhaeretor mobilis

Class: Carbohydrate biosynthesis. Proteins placed by automatic annotation (unreviewed entries).

Sub-pathway: 3-deoxy-D-manno-octulosonate from D-ribulose 5-phosphate
Step 2 of 3: 3-deoxy-8-phosphooctulonate synthase (EC 2.5.1.55). Genes: kdsA (HG15A2_33480, A0A517MYQ2)
  D-arabinose 5-phosphate + phosphoenolpyruvate + H2O = 3-deoxy-alpha-D-manno-2-octulosonate-8-phosphate + phosphate [RHEA:14053]
